One subsystem of Gut microbiome atlas model msp_0533, a genome-scale metabolic model of unclassified Roseburia (metagenomic species pangenome msp_0533): 8 reactions.
The model file names no subsystems; reactions are grouped by the subsystem or pathway that their identifiers have in BiGG, VMH, KEGG or MetaCyc, so a group may be only a fragment of its pathway.

1. 1-(5-Phospho-D-ribosyl)-ATP:pyrophosphate phosphoribosyl-transferase, EC 2.4.2.17
   ATP + PRPP → PPi + Phosphoribosyl-ATP  (cytosol)

2. Phosphoribosyl-ATP pyrophosphohydrolase, EC 3.6.1.31
   H2O + Phosphoribosyl-ATP → PPi + Phosphoribosyl-AMP  (cytosol)

3. 1-(5-phospho-D-ribosyl)-AMP 1,6-hydrolase, EC 3.5.4.19
   H2O + Phosphoribosyl-AMP ⇌ phosphoribosylformiminoaicar-phosphate  (cytosol)

4. N-(5'-Phospho-D-ribosylformimino)-5-amino-1-, EC 5.3.1.16
   phosphoribosylformiminoaicar-phosphate ⇌ phosphoribulosylformimino-AICAR-phosphate  (cytosol)

5. Imidazole-glycerol-3-phosphate synthase, EC 2.4.2.-, 4.1.3.-, 4.3.2.10
   L-Glutamine + phosphoribulosylformimino-AICAR-phosphate → L-Glutamate + H+ + D-erythro-imidazol-glycerol-phosphate + AICAR  (cytosol)

6. 5-Amino-2-oxopentanoate:2-oxoglutarate aminotransferase, EC 2.6.1.9
   2-Oxoglutarate + L-histidinol-phosphate ⇌ L-Glutamate + imidazole acetol-phosphate  (cytosol)

7. D-erythro-1-(Imidazol-4-yl)glycerol 3-phosphate hydro-lyase, EC 4.2.1.19
   D-erythro-imidazol-glycerol-phosphate → H2O + imidazole acetol-phosphate  (cytosol)

8. L-Histidinol-phosphate phosphohydrolase, EC 3.1.3.15
   H2O + L-histidinol-phosphate → Phosphate + H+ + L-Histidinol  (cytosol)

Subsystem: Histidine metabolism